MapMan bin: RNA processing > messenger ribonucleoparticle (mRNP) export > TREX/THO mRNP trafficking complex
Species: Spirodela polyrhiza
Database: MapMan bin assignment (PLAZA 5.0)
Identifier: 16.10.1
Parent bin: RNA processing > messenger ribonucleoparticle (mRNP) export
Child terms with annotated genes: RNA processing > messenger ribonucleoparticle (mRNP) export > TREX/THO mRNP trafficking complex > THO subcomplex (6); RNA processing > messenger ribonucleoparticle (mRNP) export > TREX/THO mRNP trafficking complex > mRNA export adaptor activities (5); RNA processing > messenger ribonucleoparticle (mRNP) export > TREX/THO mRNP trafficking complex > helicase (UAP56) (2); RNA processing > messenger ribonucleoparticle (mRNP) export > TREX/THO mRNP trafficking complex > UAP56-associated mRNA export factor (MOS11) (1); RNA processing > messenger ribonucleoparticle (mRNP) export > TREX/THO mRNP trafficking complex > regulatory mRNA export factor (SDE5) (2); RNA processing > messenger ribonucleoparticle (mRNP) export > TREX/THO mRNP trafficking complex > regulatory mRNA export factor (ZC11A) (3)

RNA processing > messenger ribonucleoparticle (mRNP) export > TREX/THO mRNP trafficking complex > THO subcomplex (6):
- Spipo21G0027700
- Spipo1G0048800
- Spipo30G0005200
- Spipo4G0004300
- Spipo28G0001500
- Spipo20G0019300

RNA processing > messenger ribonucleoparticle (mRNP) export > TREX/THO mRNP trafficking complex > mRNA export adaptor activities (5):
Spipo0G0183500, Spipo22G0036500, Spipo23G0022300, Spipo2G0021900, Spipo8G0051400

RNA processing > messenger ribonucleoparticle (mRNP) export > TREX/THO mRNP trafficking complex > helicase (UAP56) (2):
Spipo14G0038400, Spipo19G0021900

RNA processing > messenger ribonucleoparticle (mRNP) export > TREX/THO mRNP trafficking complex > UAP56-associated mRNA export factor (MOS11) (1):
Spipo23G0029700

RNA processing > messenger ribonucleoparticle (mRNP) export > TREX/THO mRNP trafficking complex > regulatory mRNA export factor (SDE5) (2):
Spipo18G0009400, Spipo1G0036900

RNA processing > messenger ribonucleoparticle (mRNP) export > TREX/THO mRNP trafficking complex > regulatory mRNA export factor (ZC11A) (3):
Spipo8G0029800, Spipo1G0050000, Spipo11G0048200
